L-homocysteine biosynthesis in Nitrosococcus halophilus Nc 4

Class: Amino-acid biosynthesis. Proteins placed by automatic annotation (unreviewed entries).

Sub-pathway: L-homocysteine from S-adenosyl-L-homocysteine
Step 1 of 1: adenosylhomocysteinase (EC 3.13.2.1). Genes: ahcY (Nhal_0523, D5BW57), ahcY (Nhal_1895, D5C3N6)
  S-adenosyl-L-homocysteine + H2O = L-homocysteine + adenosine [RHEA:21708]
